Ribosome - Pseudarthrobacter sp. NIBRBAC000502771
KEGG pathway psni03010
Organism: Pseudarthrobacter sp. NIBRBAC000502771 (Prokaryotes > Bacteria > Actinomycetota > Pseudarthrobacter)
Genes are placed on KEGG's reference pathway by orthology. The organism may not use every step.
Class: Genetic Information Processing > Translation

Genes
  NIBR502771_00145: 16S ribosomal RNA [K01977]
  NIBR502771_01070: 16S ribosomal RNA [K01977]
  NIBR502771_06365: 16S ribosomal RNA [K01977]
  NIBR502771_06400: 16S ribosomal RNA [K01977]
  NIBR502771_18125: 16S ribosomal RNA [K01977]
  NIBR502771_00140: 23S ribosomal RNA [K01980]
  NIBR502771_01065: 23S ribosomal RNA [K01980]
  NIBR502771_06370: 23S ribosomal RNA [K01980]
  NIBR502771_06405: 23S ribosomal RNA [K01980]
  NIBR502771_18120: 23S ribosomal RNA [K01980]
  rrf (NIBR502771_00135): 5S ribosomal RNA [K01985]
  rrf (NIBR502771_01060): 5S ribosomal RNA [K01985]
  rrf (NIBR502771_06375): 5S ribosomal RNA [K01985]
  rrf (NIBR502771_06410): 5S ribosomal RNA [K01985]
  rrf (NIBR502771_18115): 5S ribosomal RNA [K01985]
  NIBR502771_15440: 30S ribosomal protein S1 [K02945]
  rpsB (NIBR502771_18790): 30S ribosomal protein S2 [K02967]
  rpsC (NIBR502771_10880): 30S ribosomal protein S3 [K02982]
  rpsD (NIBR502771_14365): 30S ribosomal protein S4 [K02986]
  NIBR502771_10930: 30S ribosomal protein S5 [K02988]
  NIBR502771_05530: 30S ribosomal protein S6 [K02990]
  rpsG (NIBR502771_10820): 30S ribosomal protein S7 [K02992]
  rpsH (NIBR502771_10915): 30S ribosomal protein S8 [K02994]
  rpsI (NIBR502771_11125): 30S ribosomal protein S9 [K02996]
  rpsJ (NIBR502771_10845): 30S ribosomal protein S10 [K02946]
  rpsK (NIBR502771_10995): 30S ribosomal protein S11 [K02948]
  NIBR502771_10815: 30S ribosomal protein S12 [K02950]
  rpsM (NIBR502771_10990): 30S ribosomal protein S13 [K02952]
  rpsN (NIBR502771_06355): 30S ribosomal protein S14 [K02954]
  rpsO (NIBR502771_18500): 30S ribosomal protein S15 [K02956]
  NIBR502771_13240: 30S ribosomal protein S16 [K02959]
  rpsQ (NIBR502771_10895): 30S ribosomal protein S17 [K02961]
  rpsR (NIBR502771_05540): 30S ribosomal protein S18 [K02963]
  rpsS (NIBR502771_10870): 30S ribosomal protein S19 [K02965]
  NIBR502771_14570: 30S ribosomal protein S20 [K02968]
  NIBR502771_10765: 50S ribosomal protein L1 [K02863]
  rplB (NIBR502771_10865): 50S ribosomal protein L2 [K02886]
  NIBR502771_10850: 50S ribosomal protein L3 [K02906]
  rplD (NIBR502771_10855): 50S ribosomal protein L4 [K02926]
  rplE (NIBR502771_10910): 50S ribosomal protein L5 [K02931]
  NIBR502771_10920: 50S ribosomal protein L6 [K02933]
  NIBR502771_05545: 50S ribosomal protein L9 [K02939]
  NIBR502771_10780: 50S ribosomal protein L10 [K02864]
  rplK (NIBR502771_10760): 50S ribosomal protein L11 [K02867]
  NIBR502771_10785: 50S ribosomal protein L7/L12 [K02935]
  rplM (NIBR502771_11120): 50S ribosomal protein L13 [K02871]
  rplN (NIBR502771_10900): 50S ribosomal protein L14 [K02874]
  NIBR502771_10940: 50S ribosomal protein L15 [K02876]
  rplP (NIBR502771_10885): 50S ribosomal protein L16 [K02878]
  NIBR502771_11005: 50S ribosomal protein L17 [K02879]
  NIBR502771_10925: 50S ribosomal protein L18 [K02881]
  rplS (NIBR502771_13260): 50S ribosomal protein L19 [K02884]
  rplT (NIBR502771_18270): 50S ribosomal protein L20 [K02887]
  rplU (NIBR502771_13695): 50S ribosomal protein L21 [K02888]
  NIBR502771_10875: 50S ribosomal protein L22 [K02890]
  NIBR502771_10860: 50S ribosomal protein L23 [K02892]
  NIBR502771_10905: 50S ribosomal protein L24 [K02895]
  NIBR502771_19380: 50S ribosomal protein L25/general stress protein Ctc [K02897]
  NIBR502771_13700: 50S ribosomal protein L27 [K02899]
  rpmB (NIBR502771_06345): 50S ribosomal protein L28 [K02902]
  NIBR502771_10890: 50S ribosomal protein L29 [K02904]
  rpmD (NIBR502771_10935): 50S ribosomal protein L30 [K02907]
  NIBR502771_15105: type B 50S ribosomal protein L31 [K02909]
  rpmF (NIBR502771_13150): 50S ribosomal protein L32 [K02911]
  rpmG (NIBR502771_06350): 50S ribosomal protein L33 [K02913]
  NIBR502771_05265: 50S ribosomal protein L34 [K02914]
  rpmI (NIBR502771_18275): 50S ribosomal protein L35 [K02916]
  rpmJ (NIBR502771_10985): 50S ribosomal protein L36 [K02919]
